Lipopolysaccharide biosynthesis in Thalassovita litoralis

Class: Bacterial outer membrane biogenesis. Proteins placed by automatic annotation (unreviewed entries).

Member: 3-deoxy-8-phosphooctulonate synthase (EC 2.5.1.55). Genes: kdsA (SAMN06265173_11554, A0A521EB06)
  D-arabinose 5-phosphate + phosphoenolpyruvate + H2O = 3-deoxy-alpha-D-manno-2-octulosonate-8-phosphate + phosphate [RHEA:14053]
